NAD(+) biosynthesis in Leptospira harrisiae

Class: Cofactor biosynthesis. Proteins placed by automatic annotation (unreviewed entries).

Sub-pathway: deamido-NAD(+) from nicotinate D-ribonucleotide
Step 1 of 1: nicotinate-nucleotide adenylyltransferase (EC 2.7.7.18). Genes: nadD (CH364_07815, A0A2N0APH2)
  nicotinate beta-D-ribonucleotide + ATP + H(+) = deamido-NAD(+) + diphosphate [RHEA:22860]

Sub-pathway: NAD(+) from deamido-NAD(+) (L-Gln route)
Step 1 of 1: NAD(+) synthase (glutamine-hydrolyzing) (EC 6.3.5.1). Genes: nadE (CH364_05525, A0A2N0AMX4)
  deamido-NAD(+) + L-glutamine + ATP + H2O = L-glutamate + AMP + diphosphate + NAD(+) + H(+) [RHEA:24384]

Sub-pathway: iminoaspartate from L-aspartate (oxidase route)
Step 1 of 1: L-aspartate oxidase (EC 1.4.3.16). Genes: CH364_01265 (A0A2N0AKX2)
  L-aspartate + O2 = iminosuccinate + H2O2 [RHEA:25876]

Not placed at a step:
Other members. Genes: nadC (CH364_12145, A0A2N0AIF8), CH364_00555 (A0A2N0AKM0)
